A KEGG organism pathway
Organism: Glutamicibacter mysorens (Prokaryotes > Bacteria > Actinomycetota > Glutamicibacter)
Projected from a reference pathway through KEGG orthologs, so not all of it need apply to this organism.

Interactions and regulation (reference wiring, genes placed by orthology)
- beta-Lactam antibiotics inhibits XH9_15095 [ftsI].
- beta-Lactam antibiotics indirectly activates XH9_03875 [oppA] group (XH9_03875 [oppA], XH9_03870 [oppB], XH9_03865 [oppC], XH9_03860 [oppF]).
- beta-Lactam antibiotics activates XH9_15310 [blaR1].
- XH9_15310 [blaR1] inhibits XH9_15315 [blaI].
- XH9_03875 [oppA] group indirectly activates XH9_06855 [nagZ].
- XH9_06855 [nagZ] indirectly inhibits XH9_15315 [blaI].

Genes
- XH9_06855: glycoside hydrolase family 3 protein [K01207; EC 3.2.1.52]
- XH9_03875: ABC transporter substrate-binding protein [K15580]
- XH9_03870: ABC transporter permease [K15581]
- XH9_03865: ABC transporter permease [K15582]
- XH9_03860: ABC transporter ATP-binding protein [K10823, K15583]
- XH9_15310: M56 family metallopeptidase [K02172]
- XH9_15315: BlaI/MecI/CopY family transcriptional regulator [K02171]
- XH9_15095: penicillin-binding protein 2 [K03587; EC 3.4.16.4]

Name of this pathway: beta-Lactam resistance - Glutamicibacter mysorens
KEGG pathway gmy01501
Class: Human Diseases > Drug resistance: antimicrobial

The beta-lactam antibiotics are the most widely used group of antibiotics, which exert their effect by interfering with the structural crosslinking of peptidoglycans in bacterial cell walls. Over the past decades, a rapid increase in the number of beta-lactam-resistant clinical isolates is observed. Bacterial resistance to beta-lactam antibiotics can be achieved by any of the following strategies: producing inactivating enzymes called beta-lactamases, altering the beta-lactam targets of penicillin-binding proteins (PBPs), reducing transport of beta-lactams into the periplasmic space via changes in porins, and using the mechanisms for exclusion of beta-lactams by way of efflux pumps. Resistance may result from intrinsic properties of organisms, through gene mutations, and through plasmid- and transposon-specified genes.
